# Peroxisome - Desulfosarcina ovata subsp. sediminis
KEGG pathway dov04146
Organism: Desulfosarcina ovata subsp. sediminis (Prokaryotes > Bacteria > Thermodesulfobacteriota > Desulfosarcina)
Derived from the reference map by orthology, which does not show that the pathway is active here.
Class: Cellular Processes > Transport and catabolism

Genes
* DSCO28_17740: acyl-CoA synthetase [K01897; EC 6.2.1.3]
* DSCO28_17950: long-chain fatty acid--CoA ligase [K01897; EC 6.2.1.3]
* lcfB (DSCO28_19120): long-chain fatty acid--CoA ligase [K01897; EC 6.2.1.3]
* DSCO28_32190: long-chain fatty acid--CoA ligase [K01897; EC 6.2.1.3]
* DSCO28_48300: long-chain fatty acid--CoA ligase [K01897; EC 6.2.1.3]
* DSCO28_67700: long-chain fatty acid--CoA ligase [K01897; EC 6.2.1.3]
* DSCO28_67710: long-chain fatty acid--CoA ligase [K01897; EC 6.2.1.3]
* DSCO28_71490: long-chain fatty acid--CoA ligase [K01897; EC 6.2.1.3]
* DSCO28_26630: NADH pyrophosphatase [K03426; EC 3.6.1.22]
* icd (DSCO28_54190): isocitrate dehydrogenase [K00031; EC 1.1.1.42]
* DSCO28_26000: hydroxymethylglutaryl-CoA lyase [K01640; EC 4.1.3.4]
* DSCO28_46080: hydroxymethylglutaryl-CoA lyase [K01640; EC 4.1.3.4]
* DSCO28_50240: hydroxymethylglutaryl-CoA lyase [K01640; EC 4.1.3.4]
* DSCO28_27420: catalase [K03781; EC 1.11.1.6]
* katA (DSCO28_33060): catalase [K03781; EC 1.11.1.6]
* DSCO28_62040: hypothetical protein [K04564; EC 1.15.1.1]
